Protein neddylation in Theileria annulata

Class: Protein modification. Proteins placed by automatic annotation (unreviewed entries).

Other members. Genes: TA20100 (Q4UHD6)
